Chromatin organisation > post-translational histone modification > histone arginine methylation > TDRD3-TOP3B methyl-arginine reader complex > reader component TDRD3
Vanilla planifolia, MapMan bin assignment (PLAZA 5.0)

Identifier: 12.3.4.3.1
Parent bin: Chromatin organisation > post-translational histone modification > histone arginine methylation > TDRD3-TOP3B methyl-arginine reader complex

Genes assigned to this bin (1):
- HPP92_008698
